A KEGG organism pathway
Organism: Aequoribacter fuscus (Prokaryotes > Bacteria > other Gammaproteobacteria > Aequoribacter)
Genes are placed on KEGG's reference pathway by orthology. The organism may not use every step.

## Genes
- fliE (EYZ66_12780): flagellar hook-basal body complex protein FliE [K02408]
- fliF (EYZ66_12775): flagellar M-ring protein FliF [K02409]
- fliG (EYZ66_12770): flagellar motor switch protein FliG [K02410]
- EYZ66_12760: FliI/YscN family ATPase [K02412; EC 7.4.2.8]
- EYZ66_12755: hypothetical protein [K02413]
- EYZ66_12750: flagellar hook-length control protein FliK [K02414]
- EYZ66_12745: flagellar basal body-associated FliL family protein [K02415]
- fliM (EYZ66_12740): flagellar motor switch protein FliM [K02416]
- fliN (EYZ66_12735): flagellar motor switch protein FliN [K02417]
- EYZ66_12730: hypothetical protein [K02418]
- fliP (EYZ66_12725): flagellar biosynthesis protein FliP [K02419]
- fliQ (EYZ66_12720): flagellar biosynthesis protein FliQ [K02420]
- fliR (EYZ66_12715): flagellar biosynthetic protein FliR [K02421]
- flhA (EYZ66_12670): flagellar biosynthesis protein FlhA [K02400]
- flhB (EYZ66_12710): flagellar biosynthesis protein FlhB [K02401]
- flgA (EYZ66_12630): flagellar basal body P-ring formation protein FlgA [K02386]
- flgB (EYZ66_12625): flagellar basal body rod protein FlgB [K02387]
- flgC (EYZ66_12620): flagellar basal body rod protein FlgC [K02388]
- EYZ66_12615: hypothetical protein [K02389]
- EYZ66_12610: flagellar hook-basal body complex protein [K02390]
- EYZ66_12605: hypothetical protein [K02391]
- flgG (EYZ66_12600): flagellar basal-body rod protein FlgG [K02392]
- EYZ66_12595: flagellar basal body L-ring protein FlgH [K02393]
- EYZ66_12590: flagellar basal body P-ring protein FlgI [K02394]
- EYZ66_12585: hypothetical protein [K02395]
- flgK (EYZ66_12580): flagellar hook-associated protein FlgK [K02396]
- flgL (EYZ66_12575): flagellar hook-associated protein 3 [K02397]
- EYZ66_12665: hypothetical protein [K09860]
- EYZ66_12490: flagellin [K02406]
- EYZ66_12570: hypothetical protein [K02407]
- fliS (EYZ66_12555): flagellar export chaperone FliS [K02422]
- EYZ66_12510: flagellar motor protein PomA [K02556]
- EYZ66_12515: flagellar motor protein [K02557]
- EYZ66_12520: flagellar motor protein MotB [K02557]
- flgM (EYZ66_12635): flagellar biosynthesis anti-sigma factor FlgM [K02398]
- rpoD (EYZ66_00535): RNA polymerase sigma factor RpoD [K03086]
- EYZ66_12020: sigma-70 family RNA polymerase sigma factor [K03086]
- EYZ66_12790: sigma-54-dependent Fis family transcriptional regulator [K10941]
- EYZ66_10890: RNA polymerase factor sigma-54 [K03092]
- EYZ66_12785: sigma-54-dependent Fis family transcriptional regulator [K10943]
- EYZ66_12685: FliA/WhiG family RNA polymerase sigma factor [K02405]

This pathway is Flagellar assembly - Aequoribacter fuscus.
KEGG pathway afus02040
Class: Cellular Processes > Cell motility
